MapMan bin: Protein homeostasis > ubiquitin-proteasome system > 26S proteasome > 19S regulatory particle > non-ATPase components > regulatory component RPN10
Species: Secale cereale
Database: MapMan bin assignment (PLAZA 5.0)
Identifier: 19.2.5.2.2.9
Parent bin: Protein homeostasis > ubiquitin-proteasome system > 26S proteasome > 19S regulatory particle > non-ATPase components

Genes assigned to this bin (1):
- GWHGASIY038344
